Protoporphyrin-IX biosynthesis in Maridesulfovibrio salexigens DSM 2638

Class: Porphyrin-containing compound metabolism. Proteins placed by automatic annotation (unreviewed entries).

Sub-pathway: 5-aminolevulinate from L-glutamyl-tRNA(Glu)
Step 2 of 2: glutamate-1-semialdehyde 2,1-aminomutase (EC 5.4.3.8). Genes: hemL (Desal_0753, C6BYZ5)
  (S)-4-amino-5-oxopentanoate = 5-aminolevulinate [RHEA:14265]

Sub-pathway: coproporphyrinogen-III from 5-aminolevulinate
Step 1 of 4: porphobilinogen synthase (EC 4.2.1.24). Genes: Desal_1241 (C6C1Q8)
  2 5-aminolevulinate = porphobilinogen + 2 H2O + H(+) [RHEA:24064]
